One subsystem of EMBL GEMs Gordonia hydrophobica NBRC 16057, a genome-scale metabolic model of Gordonia hydrophobica NBRC 16057: 71 reactions and 58 genes.
The model file names no subsystems; reactions are grouped by the subsystem or pathway that their identifiers have in BiGG, VMH, KEGG or MetaCyc, so a group may be only a fragment of its pathway.

1. 2hh24dd hydratase
   H2O + 2-Hydroxyhepta-2-4-dienedioate => 2,4-Dihydroxyhept-2-enedioate  (cytosol)
   Genes: WP_066171943.1

2. 2,4-dihydroxyhept-2-ene-1,7-dioic acid aldolase, EC 4.1.2.52
   2,4-Dihydroxyhept-2-enedioate => Pyruvate + Succinic semialdehyde  (cytosol)
   Genes: WP_066171942.1

3. 3-hydroxycinnamate hydroxylase, EC 1.14.13.127
   3-hydroxycinnamic acid + H+ + NADH + O2 => 2,3-dihydroxicinnamic acid + H2O + NAD+  (cytosol)
   Genes: WP_084247618.1

4. 2,3-dihydroxycinnamate 1,2-dioxygenase, EC 1.13.11.16
   2,3-dihydroxicinnamic acid + O2 => H+ + 2-hydroxy-6-ketononatrienedioate  (cytosol)
   Genes: WP_066171539.1

5. 2-hydroxy-6-ketononotrienedioate hydrolase, EC 3.7.1.14
   H2O + 2-hydroxy-6-ketononatrienedioate => Fumarate + H+ + 2-Oxopent-4-enoate  (cytosol)
   Genes: WP_066163939.1

6. 2-oxopent-4-enoate hydratase, EC 4.2.1.80
   H2O + 2-Oxopent-4-enoate => 4-Hydroxy-2-oxopentanoate  (cytosol)
   Genes: WP_066163331.1 or WP_066170037.1 or WP_066171943.1

7. 4-hydroxy-2-oxopentanoate aldolase, EC 4.1.3.39
   4-Hydroxy-2-oxopentanoate => Acetaldehyde + Pyruvate  (cytosol)
   Genes: WP_066163078.1

8. Aldehyde dehydrogenase (acetaldehyde, NAD), EC 1.2.1.5
   Acetaldehyde + H2O + NAD+ => Acetate + 2 H+ + NADH  (cytosol)
   Genes: WP_066164589.1 or WP_066167062.1 or WP_066171403.1

9. Aldehyde dehydrogenase (acetaldehyde, NADP), EC 1.2.1.5
   Acetaldehyde + H2O + NADP+ => Acetate + 2 H+ + NADPH  (cytosol)
   Genes: WP_066164143.1 or WP_066171403.1

10. 3-(3-hydroxy-phenyl)propionate hydroxylase, EC 1.14.13.127
   3-(3-hydroxy-phenyl)propionate + H+ + NADH + O2 => 3-(2,3-Dihydroxyphenyl)propanoate + H2O + NAD+  (cytosol)
   Genes: WP_084247618.1

11. 2,3-dihydroxypheylpropionate 1,2-dioxygenase, EC 1.13.11.16
   3-(2,3-Dihydroxyphenyl)propanoate + O2 => H+ + 2-Hydroxy-6-oxonona-2,4-diene-1,9-dioate  (cytosol)
   Genes: WP_066171539.1

12. 2-hydroxy-6-ketonona-2,4-dienedioic acid hydrolase, EC 3.7.1.14
   H2O + 2-Hydroxy-6-oxonona-2,4-diene-1,9-dioate => H+ + 2-Oxopent-4-enoate + Succinate  (cytosol)
   Genes: WP_066163939.1

13. 5-dehydro-D-gluconate reductase, EC 1.1.1.69
   5-Dehydro-D-gluconate + H+ + NADPH <=> D-Gluconate + NADP+  (cytosol)
   Genes: WP_066164131.1 or WP_066170552.1

14. N-Acetylneuraminate lyase, EC 4.1.3.3
   N-Acetylneuraminate => N-Acetyl-D-mannosamine + Pyruvate  (cytosol)

15. N-acetyl-D-mannosamine kinase, EC 2.7.1.60
   N-Acetyl-D-mannosamine + ATP => N-Acetyl-D-mannosamine 6-phosphate + ADP + H+  (cytosol)

16. N-acetylmannosamine 6-phosphate epimerase, EC 5.1.3.9
   N-Acetyl-D-mannosamine 6-phosphate <=> N-Acetyl-D-glucosamine 6-phosphate  (cytosol)

17. N-acetylglucosamine-6-phosphate deacetylase, EC 3.5.1.25
   N-Acetyl-D-glucosamine 6-phosphate + H2O => Acetate + D-Glucosamine 6-phosphate  (cytosol)
   Genes: WP_066172532.1

18. Glucosamine-6-phosphate deaminase, EC 3.5.99.6
   D-Glucosamine 6-phosphate + H2O => D-Fructose 6-phosphate + Ammonium  (cytosol)
   Genes: WP_066165973.1

19. D-fructose 6-phosphate phosphatase
   D-Fructose 6-phosphate + H2O => D-Fructose + Phosphate  (cytosol)
   Genes: WP_066161807.1

20. Hexokinase (D-fructose:ATP), EC 2.7.1.4
   ATP + D-Fructose => ADP + D-Fructose 6-phosphate + H+  (cytosol)

21. Mannose-6-phosphate isomerase, EC 5.3.1.8
   D-Mannose 6-phosphate <=> D-Fructose 6-phosphate  (cytosol)
   Genes: WP_066166124.1

22. Xylose isomerase, EC 5.3.1.5
   D-Glucose <=> D-Fructose  (cytosol)

23. Alcohol dehydrogenase (methanol), EC 1.1.1.244
   Methanol + NAD+ <=> Formaldehyde + H+ + NADH  (cytosol)
   Genes: WP_084247377.1

24. Alcohol dehydrogenase (glycerol), EC 1.1.1.72
   D-Glyceraldehyde + H+ + NADH <=> Glycerol + NAD+  (cytosol)
   Genes: WP_066162373.1 or WP_066164591.1 or WP_066164709.1 or WP_066165567.1

25. Glycerol kinase, EC 2.7.1.30
   ATP + Glycerol => ADP + Glycerol 3-phosphate + H+  (cytosol)
   Genes: WP_084247389.1

26. Glycerol-3-phosphatase, EC 3.1.3.21
   Glycerol 3-phosphate + H2O => Glycerol + Phosphate  (cytosol)
   Genes: WP_066161807.1

27. Alcohol dehydrogenase (butanol), EC 1.1.1, 1.1.1.-
   NAD+ + Butanol <=> Butanal + H+ + NADH  (cytosol)
   Genes: WP_066163496.1 or WP_066165567.1 or WP_084247377.1

28. Aldehyde dehydrogenase (butanal, NAD)
   Butanal + H2O + NAD+ => Butyrate (n-C4:0) + 2 H+ + NADH  (cytosol)
   Genes: WP_066164589.1

29. Aldehyde dehydrogenase (phenylacetaldehyde, NAD), EC 1.2.1.5
   H2O + NAD+ + Phenylacetaldehyde <=> 2 H+ + NADH + Phenylacetic acid  (cytosol)
   Genes: WP_066164143.1 or WP_084247345.1

30. Aldehyde dehydrogenase (propanal, NADP)
   H2O + NADP+ + Propanal => 2 H+ + NADPH + Propionate (n-C3:0)  (cytosol)
   Genes: WP_066171403.1

31. Acetate-CoA ligase (ADP-forming), EC 6.2.1.13
   ATP + CoA + Propionate (n-C3:0) => ADP + Phosphate + Propanoyl-CoA  (cytosol)
   Genes: WP_084247308.1

32. Allantoate amidohydrolase, EC 3.5.3.9
   Allantoate + 2 H+ + 2 H2O => CO2 + 2 Ammonium + (-)-Ureidoglycolate  (cytosol)

33. D(-)-tartrate dehydratase, EC 4.2.1.81
   D-tartrate => H2O + Oxaloacetate  (cytosol)
   Genes: WP_066171316.1

34. Formyl-CoA Transferase, EC 2.8.3.16
   Formyl-CoA + Oxalate <=> Formate + Oxalyl-CoA  (cytosol)
   Genes: WP_066165455.1

35. Fructose-1-phosphate kinase, EC 2.7.1.56
   ATP + D-Fructose 1-phosphate => ADP + D-Fructose 1,6-bisphosphate + H+  (cytosol)
   Genes: WP_066167801.1

36. Lactaldehyde dehydrogenase, EC 1.2.1.22
   H2O + L-Lactaldehyde + NAD+ => 2 H+ + L-Lactate + NADH  (cytosol)
   Genes: WP_066163496.1 or WP_066164589.1 or WP_066164709.1 or WP_066171403.1

37. 2-methylcitrate dehydratase, EC 4.2.1.79
   2-Methylcitrate => Cis-2-Methylaconitate + H2O  (cytosol)
   Genes: WP_066165800.1

38. 2-methylisocitrate dehydratase, EC 4.2.1.99
   Cis-2-Methylaconitate + H2O <=> Methylisocitrate  (cytosol)
   Genes: WP_066169363.1

39. Maltodextrin phosphorylase (maltopentaose), EC 2.4.1.1
   Maltopentaose + Phosphate <=> D-Glucose 1-phosphate + Maltotetraose  (cytosol)

40. Phosphoglucomutase, EC 5.4.2.5
   D-Glucose 1-phosphate <=> D-Glucose 6-phosphate  (cytosol)
   Genes: WP_066161704.1

41. Alpha,alpha-trehalose-phosphate synthase (UDP-forming), EC 2.4.1.15
   D-Glucose 6-phosphate + UDPglucose => H+ + Alpha,alpha'-Trehalose 6-phosphate + UDP  (cytosol)
   Genes: WP_066168805.1

42. Trehalose-phosphatase, EC 3.1.3.12
   H2O + Alpha,alpha'-Trehalose 6-phosphate => Phosphate + Trehalose  (cytosol)
   Genes: WP_066168807.1

43. Alpha,alpha-trehalase, EC 3.2.1.28
   H2O + Trehalose => 2 D-Glucose  (cytosol)

44. Maltodextrin glucosidase (maltotetraose)
   H2O + Maltotetraose => D-Glucose + Maltotriose  (cytosol)

45. Maltodextrin glucosidase (maltotriose), EC 3.2.1.20
   H2O + Maltotriose => D-Glucose + Maltose  (cytosol)

46. Methylmalonyl-CoA mutase, EC 5.4.99.2
   Succinyl-CoA => (R)-Methylmalonyl-CoA  (cytosol)
   Genes: WP_066171895.1 and WP_066171896.1

47. Methylmalonyl-CoA epimerase, EC 5.1.99.1
   (R)-Methylmalonyl-CoA <=> (S)-Methylmalonyl-CoA  (cytosol)
   Genes: WP_066165436.1 or WP_066169582.1

48. Methylmalonyl-CoA decarboxylase, EC 4.1.1.9
   H+ + (S)-Methylmalonyl-CoA => CO2 + Propanoyl-CoA  (cytosol)

49. Ring 1,2-phenylacetyl-CoA epoxidase (NADPH)
   H+ + NADPH + O2 + Phenylacetyl-CoA => H2O + NADP+ + Ring 1,2-epoxyphenylacetyl-CoA  (cytosol)

50. Ring 1,2-epoxyphenylacetyl-CoA isomerase (oxepin-CoA forming)
   Ring 1,2-epoxyphenylacetyl-CoA <=> 2-oxepin-2(3H)-ylideneacetyl-CoA  (cytosol)
   Genes: WP_084247429.1

51. Oxepin-CoA hydrolase/ 3-oxo-5,6-dehydrosuberyl-CoA semialdehyde dehydrogenase (NADP+)
   2-oxepin-2(3H)-ylideneacetyl-CoA + 2 H2O + NADP+ => 3-oxo-5,6-dehydrosuberyl-CoA + 2 H+ + NADPH  (cytosol)
   Genes: WP_066162406.1

52. 3-oxo-5,6-dehydrosuberyl-CoA thiolase, EC 2.3.1.223
   3-oxo-5,6-dehydrosuberyl-CoA + CoA => 2,3-dehydroadipyl-CoA + Acetyl-CoA  (cytosol)
   Genes: WP_066165893.1 and WP_084247429.1

53. 2,3-dehydroadipyl-CoA hydratase, EC 4.2.1.17
   2,3-dehydroadipyl-CoA + H2O <=> (3S)-3-Hydroxyadipyl-CoA  (cytosol)
   Genes: WP_066165242.1 or WP_084247240.1

54. 3-hydroxyadipyl-CoA dehydrogenase (NAD+), EC 1.1.1.35
   (3S)-3-Hydroxyadipyl-CoA + NAD+ <=> H+ + NADH + 3-Oxoadipyl-CoA  (cytosol)

55. Acetyl-CoA:hexanoate-CoA transferase, EC 2.8.3.8
   Acetyl-CoA + Hexanoate (n-C6:0) => Acetate + Hexanoyl-CoA (n-C6:0CoA)  (cytosol)

56. Phosphoglycolate phosphatase, EC 3.1.3.18
   2-Phosphoglycolate + H2O => Glycolate + Phosphate  (cytosol)
   Genes: WP_066163282.1

57. Glycolate oxidase
   Glycolate + Ubiquinone-8 => Glyoxylate + Ubiquinol-8  (cytosol)
   Genes: WP_066162457.1

58. Glycolate oxidase
   Glycolate + Menaquinone 8 => Glyoxylate + Menaquinol 8  (cytosol)
   Genes: WP_066162457.1

59. Glycolate oxidase
   2-Demethylmenaquinone 8 + Glycolate => 2-Demethylmenaquinol 8 + Glyoxylate  (cytosol)
   Genes: WP_066162457.1

60. Phosphomannomutase, EC 5.4.2.8
   D-Mannose 1-phosphate <=> D-Mannose 6-phosphate  (cytosol)
   Genes: WP_066165872.1 or WP_066166092.1

61. Mannose 6-phosphate phosphatase
   H2O + D-Mannose 6-phosphate => D-Mannose + Phosphate  (cytosol)
   Genes: WP_066161807.1 or WP_084247671.1

62. Hexokinase (D-mannose:ATP), EC 2.7.1.7
   ATP + D-Mannose => ADP + H+ + D-Mannose 6-phosphate  (cytosol)

63. Phosphopentomutase 2 (deoxyribose), EC 5.4.2.7
   2-Deoxy-D-ribose 1-phosphate <=> 2-Deoxy-D-ribose 5-phosphate  (cytosol)

64. Deoxyribose-phosphate aldolase, EC 4.1.2.4
   2-Deoxy-D-ribose 5-phosphate => Acetaldehyde + Glyceraldehyde 3-phosphate  (cytosol)
   Genes: WP_066168841.1

65. Taurine dioxygenase, EC 1.14.11.17
   2-Oxoglutarate + O2 + Taurine => Aminoacetaldehyde + CO2 + H+ + Sulfite + Succinate  (cytosol)
   Genes: WP_084247651.1

66. Tartronate semialdehyde reductase, EC 1.1.1.60
   2-Hydroxy-3-oxopropanoate + H+ + NADH <=> (R)-Glycerate + NAD+  (cytosol)
   Genes: WP_066163542.1 or WP_066163548.1

67. UDPglucose 4-epimerase, EC 5.1.3.2
   UDPglucose <=> UDPgalactose  (cytosol)
   Genes: WP_066165036.1 or WP_066169107.1 or WP_066170859.1 or WP_066172356.1

68. 3-methyl-2-oxobutanoate dehydrogenase (ferredoxin)
   3-Methyl-2-oxobutanoate + CoA + Ferredoxin (oxidized form 4:2) <=> CO2 + H+ + Isobutyryl-CoA + Ferredoxin (reduced form 4:2)  (cytosol)

69. 3-methyl-2-oxopentanoate dehydrogenase (ferredoxin)
   (S)-3-Methyl-2-oxopentanoate + CoA + Ferredoxin (oxidized form 4:2) <=> CO2 + H+ + 2-Methylbutanoyl-CoA + Ferredoxin (reduced form 4:2)  (cytosol)

70. Ribose 5-phosphate phosphatase
   H2O + Alpha-D-Ribose 5-phosphate => Phosphate + D-Ribose  (cytosol)
   Genes: WP_066161807.1

71. Ribokinase, EC 2.7.1.15
   ATP + D-Ribose => ADP + H+ + Alpha-D-Ribose 5-phosphate  (cytosol)
   Genes: WP_066165633.1

Subsystem: Alternate Carbon Metabolism